A pathway in Bos taurus.

Interactions:
- Vedolizumab binds ITGA4:ITGB7 complex
- Vedolizumab -| Adhesion and activation [nucleus]
- Vedolizumab -| Migration to intestinal mucosa [nucleus]
- MADCAM1 binds ITGA4:ITGB7 complex
- SELE binds SELPLG [nucleus]
- VCAM1 (LOC534578) [nucleus] binds ITGA4:ITGB1 complex
- ICAM1 binds ITGA2:ITGB2 complex

Also drawn, without a connecting line: SELPLG; SELPLG [nucleus]; SELE

Genes and proteins (10): ITGA4, ITGB7, ITGB1, ITGA2, ITGB2, SELPLG, SELE, ICAM1, LOC534578, MADCAM1

Metabolites: Vedolizumab

This is the pathway: Vedolizumab therapy for inflammatory bowel disease
Organism: Bos taurus. WikiPathways WP5512.
This pathway was inferred from Homo sapiens pathway WP5512.gpml (WP5512_r140911) with a 100.0% conversion rate.
Classified as: inflammatory bowel disease; ulcerative colitis; endothelial cell of vascular tree; Crohn's disease; lymphocyte

"Vedolizumab is a humanized monoclonal antibody with a predominantly gastrointestinal effect. It specifically inhibits leucocyte integrin α4β7, thus preventing its interaction with mucosal vascular addressin cell adhesion molecule 1 (MAdCAM-1), which is involved in the migration of lymphocytes from the blood stream to the intestinal tissue. Vedolizumab is indicated in the treatment of moderate to severe active Crohn's disease and ulcerative colitis in adult patients with poor response, loss of response, or intolerance to conventional treatment or to tumour necrosis factor alpha (TNF-α) antagonists."  Inspired by Figure 1 in https://pubmed.ncbi.nlm.nih.gov/31470005/.  Vedolizumab is also known by its trade name, Entyvio.

Diagram labels: Intestinal tissue; Blood stream; Capture; Rolling; Lymphocyte; Vascular endothelium; Vascular endothelial cell
References:
- Eugeni Domenecha et al. (2016) Efficacy and safety of vedolizumab in the treatment of ulcerative colitis Gastroenterologia y Hepatologia.